Morganella morganii FAM24206
============================

Carbohydrate-active enzymes of this genome, by CAZy family (locus or protein name [GenBank protein]).
Taxonomy ID: 582
Lineage: cellular organisms; Bacteria; Pseudomonadati; Pseudomonadota; Gammaproteobacteria; Enterobacterales; Morganellaceae; Morganella
Glycoside Hydrolases (GH) in 16 proteins; GlycosylTransferases (GT) in 33 proteins; Carbohydrate Esterases (CE) in 4 proteins; Auxiliary Activitys (AA) in 1 proteins; Carbohydrate-Binding Modules (CBM) in 3 proteins

GH2
  JC862_13635 (EbgA) [QXO45387.1]
GH3
  JC862_12805 (NagZ) [QXO45255.1]
GH23
  JC862_11370 [QXO45007.1]
  JC862_02145 (SltY) [QXO46731.1]
  JC862_04245 (MltC) [QXO47093.1]
  JC862_07045 (MltF) [QXO47580.1]
GH23+CBM50+CBM50
  JC862_03990 (MltD) [QXO47055.1]
GH24
  JC862_12570 [QXO45215.1]
  JC862_12220 [QXO45156.1]
  JC862_15060 [QXO45640.1]
GH32
  JC862_16740 [QXO45924.1]
GH65
  JC862_04660 [QXO47159.1]
GH73
  JC862_07700 (FlgJ) [QXO47696.1]
GH102
  JC862_02625 (MltA) [QXO46813.1]
GH103
  JC862_09425 [QXO47987.1]
GHnc
  JC862_17240 [QXO46003.1]
GT2
  JC862_11310 (ArnC) [QXO44997.1]
  JC862_19080 (fragment) [QXO46313.1]
  JC862_19110 [QXO46318.1]
  JC862_11555 [QXO45041.1]
  JC862_19205 [QXO46334.1]
  JC862_07905 [QXO47733.1]
  JC862_19225 [QXO46338.1]
GT4
  JC862_19185 [QXO46330.1]
  JC862_19190 [QXO46331.1]
GT9
  JC862_19175 (RfaC) [QXO46328.1]
  JC862_19195 (RfaQ) [QXO46332.1]
  JC862_19170 (RfaF) [QXO46327.1]
GT14
  JC862_19105 [QXO46317.1]
GT19
  JC862_02795 (LpxB) [QXO46845.1]
GT25
  JC862_15885 [QXO45783.1]
  JC862_14840 [QXO45606.1]
GT26
  JC862_18325 (RffM) [QXO46191.1]
GT30
  JC862_19200 (WaaA) [QXO46333.1]
GT51
  JC862_15785 (PbpC) [QXO45766.1]
  JC862_07205 (PbpC) [QXO47607.1]
  JC862_00390 (MrcA) [QXO46438.1]
  JC862_15930 (MtgA) [QXO45790.1]
  JC862_03795 (MrcB) [QXO47021.1]
GT60
  JC862_14820 (fragment) [QXO45602.1]
  JC862_14815 (fragment) [QXO45601.1]
GT83
  JC862_11280 (ArnT) [QXO44992.1]
  JC862_11295 (ArnT) [QXO44994.1]
GT101
  JC862_19335 [QXO48221.1]
GT113
  JC862_16210 [QXO45837.1]
GT119
  JC862_04900 (MrdB) [QXO47203.1]
  JC862_14150 (FtsW) [QXO45476.1]
GT120
  JC862_18330 (WzyE) [QXO46192.1]
GT121
  JC862_19220 [QXO46337.1]
CE9
  JC862_09770 [QXO44729.1]
  JC862_14605 (NagA) [QXO45562.1]
  JC862_05060 (NagA) [QXO47227.1]
CE11
  JC862_14115 (LpxC) [QXO45470.1]
AA10
  JC862_00170 [QXO46405.1]
CBM50
  JC862_09195 (MepM) [QXO48096.1]
  JC862_02955 (NlpD) [QXO46870.1]